Organism: Teratosphaeria nubilosa. Proteins placed by automatic annotation (unreviewed entries).

Member: molybdopterin-synthase adenylyltransferase (EC 2.7.7.80); molybdopterin synthase sulfurtransferase (EC 2.8.1.11). Genes: uba4 (EJ03DRAFT_282503, A0A6G1KUW8)
  [molybdopterin-synthase sulfur-carrier protein]-C-terminal Gly-Gly + ATP + H(+) = [molybdopterin-synthase sulfur-carrier protein]-C-terminal Gly-Gly-AMP + diphosphate [RHEA:43616]
  [molybdopterin-synthase sulfur-carrier protein]-C-terminal Gly-Gly-AMP + S-sulfanyl-L-cysteinyl-[cysteine desulfurase] + AH2 = [molybdopterin-synthase sulfur-carrier protein]-C-terminal-Gly-aminoethanethioate + L-cysteinyl-[cysteine desulfurase] + A + AMP + 2 H(+) [RHEA:48612]
Member: tRNA carboxymethyluridine synthase (EC 2.3.1.311). Genes: EJ03DRAFT_344921 (A0A6G1L2W1)
  uridine(34) in tRNA + acetyl-CoA + S-adenosyl-L-methionine + H2O = 5-(carboxymethyl)uridine(34) in tRNA + 5'-deoxyadenosine + L-methionine + CoA + 2 H(+) [RHEA:61020]
Other members. Genes: NCS6 (EJ03DRAFT_221089, A0A6G1KWN4), EJ03DRAFT_385111 (A0A6G1KZJ6), EJ03DRAFT_350050 (A0A6G1LCU6), EJ03DRAFT_387431 (A0A6G1LIJ8), URM1 (EJ03DRAFT_324135, A0A6G1LJN1), EJ03DRAFT_153454 (A0A6G1LJQ2), EJ03DRAFT_263914 (A0A6G1LLZ6)

Pathway: 5-methoxycarbonylmethyl-2-thiouridine-tRNA biosynthesis (trna modification) in Teratosphaeria nubilosa.
